A KEGG organism pathway
Organism: Desulfovibrio fairfieldensis (Prokaryotes > Bacteria > Thermodesulfobacteriota > Desulfovibrio)
Derived from the reference map by orthology, which does not show that the pathway is active here.

[Genes]
  AXF13_04335: transcription-repair coupling factor [K03723; EC 5.6.2.4]
  AXF13_01930: ABC-ATPase UvrA [K03701]
  AXF13_05560: excinuclease ABC subunit B [K03702]
  uvrC (AXF13_10540): excinuclease ABC subunit C [K03703]
  AXF13_12810: DNA helicase UvrD [K03657; EC 5.6.2.4]
  AXF13_05565: DNA ligase (NAD(+)) LigA [K01972; EC 6.5.1.2]

The pathway described above: Nucleotide excision repair - Desulfovibrio fairfieldensis
KEGG pathway dfi03420
Class: Genetic Information Processing > Replication and repair
